NCALD: predicted functional interactions
Reactome functional interaction network. Organism: Homo sapiens.

NCALD has a predicted functional interaction (classifier score) with VSNL1 (0.90).